Fatty acid degradation - Macaca thibetana thibetana (Pere David's macaque)
KEGG pathway mthb00071
Organism: Macaca thibetana thibetana (Pere David's macaque) (Eukaryotes > Animals > Mammals > Primates)
Genes are placed on KEGG's reference pathway by orthology. The organism may not use every step.
Class: Metabolism > Lipid metabolism

beta-Oxidation (module M00087, complete in this genome):
(1) Palmitoyl-CoA => trans-Hexadec-2-enoyl-CoA. Palmitoyl-CoA + FAD <=> trans-Hexadec-2-enoyl-CoA + FADH2 (R01279, EC 1.3.3.6, 1.3.8.7, 1.3.8.8, 1.3.8.9). Catalysed by acyl-CoA oxidase: ACOX1 (126939186), ACOX3 (126955490); acyl-CoA dehydrogenase: ACADM (126963123); long-chain-acyl-CoA dehydrogenase: ACADL (126932517); very long chain acyl-CoA dehydrogenase: ACADVL (126939682).
(2) trans-Hexadec-2-enoyl-CoA <=> (S)-3-Hydroxyhexadecanoyl-CoA. (S)-3-Hydroxyhexadecanoyl-CoA <=> trans-Hexadec-2-enoyl-CoA + H2O (R04738, EC 4.2.1.17). Catalysed by enoyl-CoA hydratase: ECHS1 (126963306); enoyl-CoA hydratase / 3-hydroxyacyl-CoA dehydrogenase / 3,2-trans-enoyl-CoA isomerase: EHHADH (126948446); enoyl-CoA hydratase / long-chain 3-hydroxyacyl-CoA dehydrogenase: HADHA (126933649).
(3) (S)-3-Hydroxyhexadecanoyl-CoA <=> 3-Oxopalmitoyl-CoA. (S)-3-Hydroxyhexadecanoyl-CoA + NAD+ <=> 3-Oxopalmitoyl-CoA + NADH + H+ (R04737, EC 1.1.1.211, 1.1.1.35). Catalysed by 3-hydroxyacyl-CoA dehydrogenase: HADH (126954941); enoyl-CoA hydratase / 3-hydroxyacyl-CoA dehydrogenase / 3,2-trans-enoyl-CoA isomerase: EHHADH; enoyl-CoA hydratase / long-chain 3-hydroxyacyl-CoA dehydrogenase: HADHA.
(4) 3-Oxopalmitoyl-CoA <=> Tetradecanoyl-CoA + Acetyl-CoA. Tetradecanoyl-CoA + Acetyl-CoA <=> CoA + 3-Oxopalmitoyl-CoA (R03991, EC 2.3.1.16). Catalysed by acetyl-CoA acyltransferase 2: ACAA2 (126941317); acetyl-CoA acyltransferase: HADHB (126933657); acetyl-CoA acyltransferase 1: ACAA1 (126948483).
(5) Tetradecanoyl-CoA => trans-Tetradec-2-enoyl-CoA. Tetradecanoyl-CoA + FAD <=> trans-Tetradec-2-enoyl-CoA + FADH2 (R03990, EC 1.3.3.6, 1.3.8.7, 1.3.8.8, 1.3.8.9). Catalysed by acyl-CoA oxidase: ACOX1, ACOX3; acyl-CoA dehydrogenase: ACADM; long-chain-acyl-CoA dehydrogenase: ACADL; very long chain acyl-CoA dehydrogenase: ACADVL.
(6) trans-Tetradec-2-enoyl-CoA <=> (S)-3-Hydroxytetradecanoyl-CoA. (S)-3-Hydroxytetradecanoyl-CoA <=> trans-Tetradec-2-enoyl-CoA + H2O (R04740, EC 4.2.1.17). Catalysed by enoyl-CoA hydratase: ECHS1; enoyl-CoA hydratase / 3-hydroxyacyl-CoA dehydrogenase / 3,2-trans-enoyl-CoA isomerase: EHHADH; enoyl-CoA hydratase / long-chain 3-hydroxyacyl-CoA dehydrogenase: HADHA.
(7) (S)-3-Hydroxytetradecanoyl-CoA <=> 3-Oxotetradecanoyl-CoA. (S)-3-Hydroxytetradecanoyl-CoA + NAD+ <=> 3-Oxotetradecanoyl-CoA + NADH (R04739, EC 1.1.1.211, 1.1.1.35). Catalysed by 3-hydroxyacyl-CoA dehydrogenase: HADH; enoyl-CoA hydratase / 3-hydroxyacyl-CoA dehydrogenase / 3,2-trans-enoyl-CoA isomerase: EHHADH; enoyl-CoA hydratase / long-chain 3-hydroxyacyl-CoA dehydrogenase: HADHA.
(8) 3-Oxotetradecanoyl-CoA <=> Lauroyl-CoA + Acetyl-CoA. Lauroyl-CoA + Acetyl-CoA <=> CoA + 3-Oxotetradecanoyl-CoA (R03858, EC 2.3.1.16). Catalysed by acetyl-CoA acyltransferase 2: ACAA2; acetyl-CoA acyltransferase: HADHB; acetyl-CoA acyltransferase 1: ACAA1.
(9) Lauroyl-CoA => 2-trans-Dodecenoyl-CoA. Lauroyl-CoA + FAD <=> 2-trans-Dodecenoyl-CoA + FADH2 (R03857, EC 1.3.3.6, 1.3.8.7, 1.3.8.8). Catalysed by acyl-CoA oxidase: ACOX1, ACOX3; acyl-CoA dehydrogenase: ACADM; long-chain-acyl-CoA dehydrogenase: ACADL.
(10) 2-trans-Dodecenoyl-CoA <=> (S)-3-Hydroxydodecanoyl-CoA. (S)-3-Hydroxydodecanoyl-CoA <=> 2-trans-Dodecenoyl-CoA + H2O (R04170, EC 4.2.1.17). Catalysed by enoyl-CoA hydratase: ECHS1; enoyl-CoA hydratase / 3-hydroxyacyl-CoA dehydrogenase / 3,2-trans-enoyl-CoA isomerase: EHHADH; enoyl-CoA hydratase / long-chain 3-hydroxyacyl-CoA dehydrogenase: HADHA.
(11) (S)-3-Hydroxydodecanoyl-CoA <=> 3-Oxododecanoyl-CoA. (S)-3-Hydroxydodecanoyl-CoA + NAD+ <=> 3-Oxododecanoyl-CoA + NADH + H+ (R04741, EC 1.1.1.211, 1.1.1.35). Catalysed by 3-hydroxyacyl-CoA dehydrogenase: HADH; enoyl-CoA hydratase / 3-hydroxyacyl-CoA dehydrogenase / 3,2-trans-enoyl-CoA isomerase: EHHADH; enoyl-CoA hydratase / long-chain 3-hydroxyacyl-CoA dehydrogenase: HADHA.
(12) 3-Oxododecanoyl-CoA <=> Decanoyl-CoA + Acetyl-CoA. Decanoyl-CoA + Acetyl-CoA <=> CoA + 3-Oxododecanoyl-CoA (R04742, EC 2.3.1.16). Catalysed by acetyl-CoA acyltransferase 2: ACAA2; acetyl-CoA acyltransferase: HADHB; acetyl-CoA acyltransferase 1: ACAA1.
(13) Decanoyl-CoA => trans-Dec-2-enoyl-CoA. Decanoyl-CoA + FAD <=> trans-Dec-2-enoyl-CoA + FADH2 (R04754, EC 1.3.3.6, 1.3.8.7, 1.3.8.8). Catalysed by acyl-CoA oxidase: ACOX1, ACOX3; acyl-CoA dehydrogenase: ACADM; long-chain-acyl-CoA dehydrogenase: ACADL.
(14) trans-Dec-2-enoyl-CoA <=> (S)-Hydroxydecanoyl-CoA. (S)-Hydroxydecanoyl-CoA <=> trans-Dec-2-enoyl-CoA + H2O (R04744, EC 4.2.1.17). Catalysed by enoyl-CoA hydratase: ECHS1; enoyl-CoA hydratase / 3-hydroxyacyl-CoA dehydrogenase / 3,2-trans-enoyl-CoA isomerase: EHHADH; enoyl-CoA hydratase / long-chain 3-hydroxyacyl-CoA dehydrogenase: HADHA.
(15) (S)-Hydroxydecanoyl-CoA <=> 3-Oxodecanoyl-CoA. (S)-Hydroxydecanoyl-CoA + NAD+ <=> 3-Oxodecanoyl-CoA + NADH + H+ (R04743, EC 1.1.1.211, 1.1.1.35). Catalysed by 3-hydroxyacyl-CoA dehydrogenase: HADH; enoyl-CoA hydratase / 3-hydroxyacyl-CoA dehydrogenase / 3,2-trans-enoyl-CoA isomerase: EHHADH; enoyl-CoA hydratase / long-chain 3-hydroxyacyl-CoA dehydrogenase: HADHA.
(16) 3-Oxodecanoyl-CoA <=> Octanoyl-CoA + Acetyl-CoA. Octanoyl-CoA + Acetyl-CoA <=> CoA + 3-Oxodecanoyl-CoA (R03778, EC 2.3.1.16). Catalysed by acetyl-CoA acyltransferase 2: ACAA2; acetyl-CoA acyltransferase: HADHB; acetyl-CoA acyltransferase 1: ACAA1.
(17) Octanoyl-CoA => trans-Oct-2-enoyl-CoA. Octanoyl-CoA + FAD <=> trans-Oct-2-enoyl-CoA + FADH2 (R03777, EC 1.3.3.6, 1.3.8.7, 1.3.8.8). Catalysed by acyl-CoA oxidase: ACOX1, ACOX3; acyl-CoA dehydrogenase: ACADM; long-chain-acyl-CoA dehydrogenase: ACADL.
(18) trans-Oct-2-enoyl-CoA <=> (S)-3-Hydroxyoctanoyl-CoA. (S)-3-Hydroxyoctanoyl-CoA <=> trans-Oct-2-enoyl-CoA + H2O (R04746, EC 4.2.1.17). Catalysed by enoyl-CoA hydratase: ECHS1; enoyl-CoA hydratase / 3-hydroxyacyl-CoA dehydrogenase / 3,2-trans-enoyl-CoA isomerase: EHHADH; enoyl-CoA hydratase / long-chain 3-hydroxyacyl-CoA dehydrogenase: HADHA.
(19) (S)-3-Hydroxyoctanoyl-CoA <=> 3-Oxooctanoyl-CoA. (S)-3-Hydroxyoctanoyl-CoA + NAD+ <=> 3-Oxooctanoyl-CoA + NADH + H+ (R04745, EC 1.1.1.211, 1.1.1.35). Catalysed by 3-hydroxyacyl-CoA dehydrogenase: HADH; enoyl-CoA hydratase / 3-hydroxyacyl-CoA dehydrogenase / 3,2-trans-enoyl-CoA isomerase: EHHADH; enoyl-CoA hydratase / long-chain 3-hydroxyacyl-CoA dehydrogenase: HADHA.
(20) 3-Oxooctanoyl-CoA <=> Hexanoyl-CoA + Acetyl-CoA. Hexanoyl-CoA + Acetyl-CoA <=> CoA + 3-Oxooctanoyl-CoA (R04747, EC 2.3.1.16). Catalysed by acetyl-CoA acyltransferase 2: ACAA2; acetyl-CoA acyltransferase: HADHB; acetyl-CoA acyltransferase 1: ACAA1.
(21) Hexanoyl-CoA => trans-Hex-2-enoyl-CoA. Hexanoyl-CoA + FAD <=> trans-Hex-2-enoyl-CoA + FADH2 (R04751, EC 1.3.3.6, 1.3.8.1, 1.3.8.5, 1.3.8.7, 1.3.8.8). Catalysed by acyl-CoA oxidase: ACOX1, ACOX3; butyryl-CoA dehydrogenase: ACADS (126930641); acyl-CoA dehydrogenase: ACADM; long-chain-acyl-CoA dehydrogenase: ACADL; short-chain 2-methylacyl-CoA dehydrogenase: ACADSB (126963259).
(22) trans-Hex-2-enoyl-CoA <=> (S)-Hydroxyhexanoyl-CoA. (S)-Hydroxyhexanoyl-CoA <=> trans-Hex-2-enoyl-CoA + H2O (R04749, EC 4.2.1.17). Catalysed by enoyl-CoA hydratase: ECHS1; enoyl-CoA hydratase / 3-hydroxyacyl-CoA dehydrogenase / 3,2-trans-enoyl-CoA isomerase: EHHADH; enoyl-CoA hydratase / long-chain 3-hydroxyacyl-CoA dehydrogenase: HADHA.
(23) (S)-Hydroxyhexanoyl-CoA <=> 3-Oxohexanoyl-CoA. (S)-Hydroxyhexanoyl-CoA + NAD+ <=> 3-Oxohexanoyl-CoA + NADH + H+ (R04748, EC 1.1.1.211, 1.1.1.35). Catalysed by 3-hydroxyacyl-CoA dehydrogenase: HADH; enoyl-CoA hydratase / 3-hydroxyacyl-CoA dehydrogenase / 3,2-trans-enoyl-CoA isomerase: EHHADH; enoyl-CoA hydratase / long-chain 3-hydroxyacyl-CoA dehydrogenase: HADHA.
(24) 3-Oxohexanoyl-CoA <=> Butanoyl-CoA + Acetyl-CoA. Acetyl-CoA + Butanoyl-CoA <=> CoA + 3-Oxohexanoyl-CoA (R01177, EC 2.3.1.16, 2.3.1.9). Catalysed by acetyl-CoA C-acetyltransferase: ACAT1 (126936205), ACAT2 (126953659), 126955138; acetyl-CoA acyltransferase 2: ACAA2; acetyl-CoA acyltransferase: HADHB; acetyl-CoA acyltransferase 1: ACAA1.
(25) Butanoyl-CoA => Crotonoyl-CoA. Butanoyl-CoA + FAD <=> FADH2 + Crotonoyl-CoA (R01175, EC 1.3.3.6, 1.3.8.1, 1.3.8.7). Catalysed by acyl-CoA oxidase: ACOX1, ACOX3; butyryl-CoA dehydrogenase: ACADS; acyl-CoA dehydrogenase: ACADM; short-chain 2-methylacyl-CoA dehydrogenase: ACADSB.
(26) Crotonoyl-CoA <=> (S)-3-Hydroxybutanoyl-CoA. (S)-3-Hydroxybutanoyl-CoA <=> Crotonoyl-CoA + H2O (R03026, EC 4.2.1.17). Catalysed by enoyl-CoA hydratase: ECHS1; enoyl-CoA hydratase / 3-hydroxyacyl-CoA dehydrogenase / 3,2-trans-enoyl-CoA isomerase: EHHADH; enoyl-CoA hydratase / long-chain 3-hydroxyacyl-CoA dehydrogenase: HADHA.
(27) (S)-3-Hydroxybutanoyl-CoA <=> Acetoacetyl-CoA. (S)-3-Hydroxybutanoyl-CoA + NAD+ <=> Acetoacetyl-CoA + NADH + H+ (R01975, EC 1.1.1.35). Catalysed by 3-hydroxyacyl-CoA dehydrogenase: HADH; enoyl-CoA hydratase / 3-hydroxyacyl-CoA dehydrogenase / 3,2-trans-enoyl-CoA isomerase: EHHADH.
(28) Acetoacetyl-CoA <=> Acetyl-CoA. 2 Acetyl-CoA <=> CoA + Acetoacetyl-CoA (R00238, EC 2.3.1.16, 2.3.1.9). Catalysed by acetyl-CoA C-acetyltransferase: ACAT1, ACAT2, 126955138; acetyl-CoA acyltransferase 2: ACAA2; acetyl-CoA acyltransferase: HADHB; acetyl-CoA acyltransferase 1: ACAA1.

Further reactions:
  Hexadecanoic acid <=> Palmitoyl-CoA. ATP + Hexadecanoic acid + CoA <=> AMP + Palmitoyl-CoA + Diphosphate (R01280, EC 6.2.1.3). Catalysed by long-chain-fatty-acid---CoA ligase: ACSL3 (126932845), ACSL4 (126946898), ACSL1 (126955290), ACSL6 (126955976), ACSL5 (126962826); long-chain-fatty-acid---CoA ligase: ACSBG2 (126942545), ACSBG1 (126960043).
  L-Palmitoylcarnitine => Palmitoyl-CoA. Palmitoyl-CoA + L-Carnitine <=> CoA + L-Palmitoylcarnitine (R01923, EC 2.3.1.21). Catalysed by carnitine O-palmitoyltransferase 1, liver isoform: CPT1A (126935951); carnitine O-palmitoyltransferase 2: CPT2 (126962177); carnitine O-palmitoyltransferase 1, muscle isoform: CPT1B (126929429); carnitine O-palmitoyltransferase 1, brain isoform: CPT1C (126943095).
  Glutaryl-CoA => Crotonoyl-CoA. Glutaryl-CoA + FAD <=> FADH2 + Crotonoyl-CoA + CO2 (R02487, EC 1.3.8.6). Catalysed by glutaryl-CoA dehydrogenase: GCDH (126942650).
  cis,cis-3,6-Dodecadienoyl-CoA <=> trans,cis-Lauro-2,6-dienoyl-CoA (R04756, EC 5.3.3.8). Catalysed by enoyl-CoA hydratase / 3-hydroxyacyl-CoA dehydrogenase / 3,2-trans-enoyl-CoA isomerase: EHHADH; Delta3-Delta2-enoyl-CoA isomerase: ECI1 (126944707); Delta3-Delta2-enoyl-CoA isomerase: ECI2 (126952532).
  Primary alcohol <=> Aldehyde. Primary alcohol + NAD+ <=> Aldehyde + NADH + H+ (R00623, EC 1.1.1.1). Catalysed by S-(hydroxymethyl)glutathione dehydrogenase / alcohol dehydrogenase: 126941398, ADH5 (126954777); alcohol dehydrogenase 1/7: 126954774, 126954775, 126954776, ADH7 (126954779); alcohol dehydrogenase 6: ADH6 (126954778); alcohol dehydrogenase 4: ADH4 (126954772).
  Aldehyde <=> Fatty acid. Aldehyde + NAD+ + H2O <=> Fatty acid + NADH + H+ (R00631, EC 1.2.1.3). Catalysed by aldehyde dehydrogenase (NAD+): ALDH2 (126931468), ALDH1B1 (126938049), ALDH3A2 (126939037); aldehyde dehydrogenase family 9 member A1: ALDH9A1 (126941794); aldehyde dehydrogenase family 7 member A1: 126935059, ALDH7A1 (126957101).
  Fatty acid => omega-Hydroxy fatty acid. Fatty acid + Oxygen + [Reduced NADPH---hemoprotein reductase] <=> omega-Hydroxy fatty acid + [Oxidized NADPH---hemoprotein reductase] + H2O (R01348, EC 1.14.14.80). Catalysed by long-chain fatty acid omega-monooxygenase: 126954930.

Compounds on the reference map, across all species:
CoA; Acetyl-CoA; Aldehyde; Butanoyl-CoA; Palmitoyl-CoA; Fatty acid; Primary alcohol; Acyl-carrier protein; Hexadecanoic acid; Acetoacetyl-CoA; Reduced rubredoxin; Oxidized rubredoxin; Glutarate; Hexadecanal; Glutaryl-CoA; Long-chain fatty acid; 1-Hexadecanol; Crotonoyl-CoA; (S)-3-Hydroxybutanoyl-CoA; Alkane; Lauroyl-CoA; Octanoyl-CoA; Tetradecanoyl-CoA; L-Palmitoylcarnitine; 2-trans-Dodecenoyl-CoA; omega-Hydroxy fatty acid; (R)-3-Hydroxybutanoyl-CoA; alpha-Hydroxy fatty acid; (S)-3-Hydroxyhexadecanoyl-CoA; 3-Oxopalmitoyl-CoA; (S)-3-Hydroxytetradecanoyl-CoA; 3-Oxotetradecanoyl-CoA; (S)-3-Hydroxydodecanoyl-CoA; 3-Oxododecanoyl-CoA; (S)-Hydroxydecanoyl-CoA; 3-Oxodecanoyl-CoA; (S)-3-Hydroxyoctanoyl-CoA; 3-Oxooctanoyl-CoA; (S)-Hydroxyhexanoyl-CoA; 3-Oxohexanoyl-CoA; Hexanoyl-CoA; trans-Hex-2-enoyl-CoA; trans-Hexadec-2-enoyl-CoA; trans-Tetradec-2-enoyl-CoA; Decanoyl-CoA; trans-Dec-2-enoyl-CoA; trans-Oct-2-enoyl-CoA; trans,cis-Lauro-2,6-dienoyl-CoA; cis,cis-3,6-Dodecadienoyl-CoA; Long-chain acyl-[acyl-carrier protein]

Modules complete in this genome:
  beta-Oxidation, acyl-CoA synthesis (M00086)
  beta-Oxidation (M00087)

Related pathways:
  Citrate cycle (TCA cycle); Fatty acid biosynthesis; Fatty acid elongation; Glycerolipid metabolism; Glyoxylate and dicarboxylate metabolism; Butanoate metabolism
